A KEGG organism pathway
Organism: Idiomarina sp. X4 (Prokaryotes > Bacteria > other Gammaproteobacteria > Idiomarina)
Genes are placed on KEGG's reference pathway by orthology. The organism may not use every step.

## Reaction sequence 1 (genes listed for only part of it)
1) UDP-N-acetyl-alpha-D-glucosamine => UDP-3-O-(3-hydroxytetradecanoyl)-N-acetylglucosamine. (3R)-3-Hydroxytetradecanoyl-[acyl-carrier protein] + UDP-N-acetyl-alpha-D-glucosamine <=> Acyl-carrier protein + UDP-3-O-(3-hydroxytetradecanoyl)-N-acetylglucosamine (R04567, EC 2.3.1.129). Catalysed by UDP-N-acetylglucosamine acyltransferase: CWC33_00345.
2) UDP-3-O-(3-hydroxytetradecanoyl)-N-acetylglucosamine => UDP-3-O-(3-hydroxytetradecanoyl)-D-glucosamine. UDP-3-O-(3-hydroxytetradecanoyl)-N-acetylglucosamine + H2O <=> UDP-3-O-(3-hydroxytetradecanoyl)-D-glucosamine + Acetate (R04587, EC 3.5.1.108). Catalysed by UDP-3-O-[3-hydroxymyristoyl] N-acetylglucosamine deacetylase: lpxC (CWC33_03485).
3) UDP-3-O-(3-hydroxytetradecanoyl)-D-glucosamine => UDP-2,3-bis(3-hydroxytetradecanoyl)glucosamine. UDP-3-O-(3-hydroxytetradecanoyl)-D-glucosamine + (3R)-3-Hydroxytetradecanoyl-[acyl-carrier protein] <=> UDP-2,3-bis(3-hydroxytetradecanoyl)glucosamine + Acyl-carrier protein (R04550, EC 2.3.1.191). Catalysed by UDP-3-O-[3-hydroxymyristoyl] glucosamine N-acyltransferase: lpxD (CWC33_00355).
4) UDP-2,3-bis(3-hydroxytetradecanoyl)glucosamine => Lipid X. UDP-2,3-bis(3-hydroxytetradecanoyl)glucosamine + H2O <=> UMP + Lipid X (R04549, EC 3.6.1.54). Catalysed by UDP-2,3-diacylglucosamine hydrolase: CWC33_01420.
5) UDP-2,3-bis(3-hydroxytetradecanoyl)glucosamine + Lipid X => Lipid A disaccharide. UDP-2,3-bis(3-hydroxytetradecanoyl)glucosamine + Lipid X <=> UDP + Lipid A disaccharide (R04606, EC 2.4.1.182). Catalysed by lipid-A-disaccharide synthase: CWC33_00340.
6) Lipid A disaccharide => 2,3,2'3'-Tetrakis(3-hydroxytetradecanoyl)-D-glucosaminyl-1,6-beta-D-glucosamine 1,4'-bisphosphate. ATP + Lipid A disaccharide <=> ADP + 2,3,2'3'-Tetrakis(3-hydroxytetradecanoyl)-D-glucosaminyl-1,6-beta-D-glucosamine 1,4'-bisphosphate (R04657, EC 2.7.1.130). Catalysed by tetraacyldisaccharide 4'-kinase: CWC33_10700.
7) 2,3,2'3'-Tetrakis(3-hydroxytetradecanoyl)-D-glucosaminyl-1,6-beta-D-glucosamine 1,4'-bisphosphate => 3-Deoxy-D-manno-octulosonyl-lipid IV(A). 2,3,2'3'-Tetrakis(3-hydroxytetradecanoyl)-D-glucosaminyl-1,6-beta-D-glucosamine 1,4'-bisphosphate + CMP-3-deoxy-D-manno-octulosonate <=> 3-Deoxy-D-manno-octulosonyl-lipid IV(A) + CMP (R04658, EC 2.4.99.12). Catalysed by 3-deoxy-D-manno-octulosonic-acid transferase: CWC33_08595.
8) 3-Deoxy-D-manno-octulosonyl-lipid IV(A) => KDO2-lipid IVA. 3-Deoxy-D-manno-octulosonyl-lipid IV(A) + CMP-3-deoxy-D-manno-octulosonate <=> KDO2-lipid IVA + CMP (R05074, EC 2.4.99.13). Catalysed by 3-deoxy-D-manno-octulosonic-acid transferase: CWC33_08595.
9) KDO2-lipid IVA => Lauroyl-KDO2-lipid IV(A). Dodecanoyl-[acyl-carrier protein] + KDO2-lipid IVA <=> Lauroyl-KDO2-lipid IV(A) + Acyl-carrier protein (R05146, EC 2.3.1.241). Catalysed by Kdo2-lipid IVA lauroyltransferase/acyltransferase: CWC33_08735.
10) Lauroyl-KDO2-lipid IV(A) => KDO2-lipid A. Reaction R05075. No gene is listed for this step.

## Further reactions
- 1-Dephospho-KDO2-lipid A => 1-PEtN-KDO2-lipid A. Phosphatidylethanolamine + 1-Dephospho-KDO2-lipid A <=> Diacylglycerol + 1-PEtN-KDO2-lipid A (R12202, EC 2.7.8.43). Catalysed by lipid A ethanolaminephosphotransferase: CWC33_08205, CWC33_10325.
- Lipid IVB => Deacyl-lipid IVB. Lipid IVB + H2O <=> Deacyl-lipid IVB + (R)-3-Hydroxymyristic acid (R12198, EC 3.1.1.-). Catalysed by lipid A 3-O-deacylase: CWC33_12075.
- 2,3,2'3'-Tetrakis(3-hydroxytetradecanoyl)-D-glucosaminyl-1,6-beta-D-glucosamine 1,4'-bisphosphate => Deacyl-lipid IVA. 2,3,2'3'-Tetrakis(3-hydroxytetradecanoyl)-D-glucosaminyl-1,6-beta-D-glucosamine 1,4'-bisphosphate + H2O <=> Deacyl-lipid IVA + (R)-3-Hydroxymyristic acid (R12199, EC 3.1.1.-). Catalysed by lipid A 3-O-deacylase: CWC33_12075.
- KDO2-lipid A => KDO2-lipid A 1-(2-aminoethyl diphosphate). Phosphatidylethanolamine + KDO2-lipid A <=> Diacylglycerol + KDO2-lipid A 1-(2-aminoethyl diphosphate) (R11555, EC 2.7.8.43). Catalysed by lipid A ethanolaminephosphotransferase: CWC33_08205, CWC33_10325.
- KDO2-lipid A 1-(2-aminoethyl diphosphate) => KDO2-lipid A 1,4'-bis(2-aminoethyl diphosphate). Phosphatidylethanolamine + KDO2-lipid A 1-(2-aminoethyl diphosphate) <=> Diacylglycerol + KDO2-lipid A 1,4'-bis(2-aminoethyl diphosphate) (R11557, EC 2.7.8.43). Catalysed by lipid A ethanolaminephosphotransferase: CWC33_08205, CWC33_10325.
- D-Arabinose 5-phosphate => 3-Deoxy-D-manno-octulosonate 8-phosphate. 3-Deoxy-D-manno-octulosonate 8-phosphate + Orthophosphate <=> Phosphoenolpyruvate + D-Arabinose 5-phosphate + H2O (R03254, EC 2.5.1.55). Catalysed by 2-dehydro-3-deoxyphosphooctonate aldolase (KDO 8-P synthase): CWC33_00810.
- 3-Deoxy-D-manno-octulosonate 8-phosphate => 3-Deoxy-D-manno-octulosonate. 3-Deoxy-D-manno-octulosonate 8-phosphate + H2O <=> 3-Deoxy-D-manno-octulosonate + Orthophosphate (R03350, EC 3.1.3.45). Catalysed by 3-deoxy-D-manno-octulosonate 8-phosphate phosphatase (KDO 8-P phosphatase): CWC33_03700.
- 3-Deoxy-D-manno-octulosonate => CMP-3-deoxy-D-manno-octulosonate. CTP + 3-Deoxy-D-manno-octulosonate <=> Diphosphate + CMP-3-deoxy-D-manno-octulosonate (R03351, EC 2.7.7.38). Catalysed by 3-deoxy-manno-octulosonate cytidylyltransferase (CMP-KDO synthetase): CWC33_10710.
- Octadecanoyl-[acyl-carrier protein] + H. pylori KDO2-lipid IVA <=> Stearoyl-KDO2-lipid IVA + Acyl-carrier protein (R12193, EC 2.3.1.-). Catalysed by Kdo2-lipid IVA lauroyltransferase/acyltransferase: CWC33_08735.
- D-Arabinose 5-phosphate <=> D-Ribulose 5-phosphate (R01530, EC 5.3.1.13). Catalysed by arabinose-5-phosphate isomerase: CWC33_03695.
- 3-Deoxy-D-manno-octulosonyl-lipid IV(A) + CMP-3-deoxy-D-manno-octulosonate <=> Di[3-deoxy-D-manno-octulosonyl]-lipid IV(A) + CMP (R06285, EC 2.4.99.13). Catalysed by 3-deoxy-D-manno-octulosonic-acid transferase: CWC33_08595.

Name of this pathway: Lipopolysaccharide biosynthesis - Idiomarina sp. X4
KEGG pathway idi00540
Class: Metabolism > Glycan biosynthesis and metabolism
